Organism: Musa acuminata
Source: MapMan bin assignment (PLAZA 5.0)

TATA-box-binding protein (6):
Ma01_g20530, Ma05_g08690, Ma06_g25960, Ma06_g31580, Ma07_g01490, Ma10_g09600

Factor (2):
Ma03_g22550, Ma08_g07330

TFIIIb factor complex (4):
Ma11_g25200, Ma02_g24990, Ma06_g17300, Ma05_g32140

TFIIIc factor complex (7):
Ma02_g12810, Ma06_g25580, Ma08_g19230, Ma10_g11280, Ma10_g16040, Ma10_g23410, Ma11_g03910

TFIIIe factor complex (4):
Ma04_g09930, Ma06_g28410, Ma02_g08150, Ma01_g05950

TFIIIf factor heterodimer (3):
Ma11_g22030, Ma06_g01110, Ma03_g12810

Regulatory protein (3):
Ma02_g01100, Ma02_g01110, Ma03_g09400

MapMan bin: RNA biosynthesis > RNA polymerase III-dependent transcription
Identifier: 15.4
Parent bin: RNA biosynthesis
Child terms with annotated genes: RNA biosynthesis > RNA polymerase III-dependent transcription > TATA-box-binding protein (TBP) (6); RNA biosynthesis > RNA polymerase III-dependent transcription > transcription factor (TFIIIa) (2); RNA biosynthesis > RNA polymerase III-dependent transcription > TFIIIb transcription factor complex (4); RNA biosynthesis > RNA polymerase III-dependent transcription > TFIIIc transcription factor complex (7); RNA biosynthesis > RNA polymerase III-dependent transcription > TFIIIe transcription factor complex (4); RNA biosynthesis > RNA polymerase III-dependent transcription > TFIIIf transcription factor heterodimer (3); RNA biosynthesis > RNA polymerase III-dependent transcription > regulatory protein (MAF1) (3)
